Gut microbiome atlas model msp_0122: Pyruvate metabolism
Organism: unclassified Bacteroides (metagenomic species pangenome msp_0122)
14 reactions.
The model file names no subsystems; reactions are grouped by the subsystem or pathway that their identifiers have in BiGG, VMH, KEGG or MetaCyc, so a group may be only a fragment of its pathway.

1. ATP:pyruvate,orthophosphate phosphotransferase, EC 2.7.9.1
   PPi + AMP + Phosphoenolpyruvate -> ATP + Phosphate + Pyruvate + H+  (cytosol)

2. Acetyl-CoA:formate C-acetyltransferase, EC 2.3.1.54
   CoA + Pyruvate -> Acetyl-CoA + Formate  (cytosol)

3. Acetyl-CoA hydrolase, EC 3.1.2.1
   H2O + Acetyl-CoA -> CoA + Acetate + H+  (cytosol)

4. (S)-Malate:NADP+ oxidoreductase(oxaloacetate-decarboxylating), EC 1.1.1.38, 1.1.1.39, 1.1.1.40, 4.1.1.3
   NAD + L-Malate <-> NADH + CO2 + Pyruvate  (cytosol)

5. (S)-Malate:NADP+ oxidoreductase(oxaloacetate-decarboxylating), EC 1.1.1.38, 1.1.1.39, 1.1.1.40, 4.1.1.3
   NADP + L-Malate <-> NADPH + CO2 + Pyruvate  (cytosol)

6. (R)-Lactate:NAD+ oxidoreductase, EC 1.1.1.28
   NADH + Pyruvate + H+ -> NAD + D-Lactate  (cytosol)

7. Oxaloacetate carboxy-lyase, EC 4.1.1.3
   Oxaloacetate + H+ -> CO2 + Pyruvate  (cytosol)

8. Acetyl adenylate:CoA ligase (AMP-forming), EC 6.2.1.1
   CoA + Acetyl adenylate -> AMP + Acetyl-CoA  (cytosol)

9. Acetate:CoA ligase (AMP-forming), EC 6.2.1.1
   PPi + Acetyl adenylate -> ATP + Acetate + H+  (cytosol)

10. (S)-lactaldehyde:NAD+ oxidoreductase, EC 1.2.1.21, 1.2.1.22
   H2O + NAD + L-Lactaldehyde -> NADH + 2 H+ + L-Lactate  (cytosol)

11. S-(2-Hydroxyacyl)glutathione hydrolase, EC 3.1.2.6
   H2O + (R)-S-Lactoylglutathione -> GSH + H+ + D-Lactate  (cytosol)

12. NTP:pyruvate O2-phosphotransferase, EC 2.7.1.40
   Phosphoenolpyruvate + NDP -> Pyruvate + NTP  (cytosol)

13. (R)-S-Lactoylglutathione methylglyoxal-lyase (isomerizing), EC 4.4.1.5
   (R)-S-Lactoylglutathione -> GSH + 2-Oxopropanal  (cytosol)

14. Pyruvaldehyde:NAD+ oxidoreductase, EC 1.2.1.22, 1.2.1.23
   H2O + NAD + 2-Oxopropanal -> NADH + Pyruvate + 2 H+  (cytosol)